Organism: Bacteroides faecalis. Proteins placed by automatic annotation (unreviewed entries).

Sub-pathway: phenylpyruvate from prephenate
Step 1 of 1: prephenate dehydratase (EC 4.2.1.51). Genes: KGMB02408_43760 (A0A401M0U8)
  prephenate + H(+) = 3-phenylpyruvate + CO2 + H2O [RHEA:21648]

Pathway: L-phenylalanine biosynthesis (amino-acid biosynthesis) in Bacteroides faecalis.
